Organism: Acinetobacter higginsii. Proteins placed by automatic annotation (unreviewed entries).

Sub-pathway: glutathione from L-cysteine and L-glutamate
Step 1 of 2: glutamate--cysteine ligase (EC 6.3.2.2). Genes: gshA (F902_01131, N9RRL8)
  L-cysteine + L-glutamate + ATP = gamma-L-glutamyl-L-cysteine + ADP + phosphate + H(+) [RHEA:13285]
Step 2 of 2: glutathione synthase (EC 6.3.2.3). Genes: gshB (F902_01092, N9RRJ2)
  gamma-L-glutamyl-L-cysteine + glycine + ATP = glutathione + ADP + phosphate + H(+) [RHEA:13557]

Pathway: glutathione biosynthesis (sulfur metabolism) in Acinetobacter higginsii.
